Organism: Brassica rapa
Source: MapMan bin assignment (PLAZA 5.0)

Genes assigned to this bin (3):
- BraA01t00637Z
- BraA04t17489Z
- BraA09t41018Z

MapMan bin: Protein biosynthesis > ribosome biogenesis > large ribosomal subunit (LSU) > LSU processome > 60S ribosomal subunit cytoplasmic maturation > maturation factor (REIL)
Identifier: 17.1.2.2.3.2
Parent bin: Protein biosynthesis > ribosome biogenesis > large ribosomal subunit (LSU) > LSU processome > 60S ribosomal subunit cytoplasmic maturation
